Organism: Sinobacterium caligoides. Proteins placed by automatic annotation (unreviewed entries).

Sub-pathway: alpha-ribazole from 5,6-dimethylbenzimidazole
Step 1 of 2: nicotinate-nucleotide--dimethylbenzimidazole phosphoribosyltransferase (EC 2.4.2.21). Genes: cobT (EDC56_0874, A0A3N2DZT0)
  5,6-dimethylbenzimidazole + nicotinate beta-D-ribonucleotide = alpha-ribazole 5'-phosphate + nicotinate + H(+) [RHEA:11196]

Pathway: alpha-ribazole biosynthesis (nucleoside biosynthesis) in Sinobacterium caligoides.
